L-serine biosynthesis in Zapornia atra

Class: Amino-acid biosynthesis. Proteins placed by automatic annotation (unreviewed entries).

Sub-pathway: L-serine from 3-phospho-D-glycerate
Step 1 of 3: phosphoglycerate dehydrogenase (EC 1.1.1.95). Genes: Phgdh (ZAPATR_R08388, A0A7L3FC31)
  (2R)-3-phosphoglycerate + NAD(+) = 3-phosphooxypyruvate + NADH + H(+) [RHEA:12641]
Step 2 of 3: phosphoserine transaminase (EC 2.6.1.52). Genes: Psat1 (ZAPATR_R05413, A0A7L3FR41)
  O-phospho-L-serine + 2-oxoglutarate = 3-phosphooxypyruvate + L-glutamate [RHEA:14329]
Step 3 of 3: phosphoserine phosphatase (EC 3.1.3.3). Genes: Psph (ZAPATR_R07309, A0A7L3FVX2)
  O-phospho-D-serine + H2O = D-serine + phosphate [RHEA:24873]
  O-phospho-L-serine + H2O = L-serine + phosphate [RHEA:21208]
